One subsystem of 2480810.8 (emmamglass/ProbioticsAndWomensHealth), a genome-scale metabolic model of Pseudoxanthomonas winnipegensis: 6 reactions and 9 genes.
The model file names no subsystems; reactions are grouped by the subsystem or pathway that their identifiers have in BiGG, VMH, KEGG or MetaCyc, so a group may be only a fragment of its pathway.
Gene identifiers with a prefix, such as psd:DSC_05340, appear to be sequence matches in KEGG and can belong to other species.

1. 3'-Phospho-5'-Adenylyl Sulfate 3'-Phosphohydrolase, EC 3.1.3.7
   3-phosphoadenylylsulfate + H2O -> APS + Phosphate  (cytosol)
   Genes: psd:DSC_05340

2. alkanesulfonate, reduced-FMN:oxygen oxidoreductase, EC 1.14.14.5
   Alkanesulfonate + O2 + FMNH2 <-> H2O + FMN + Sulfite + RCHO  (cytosol)
   Genes: pam:PANA_1376 or arh:AHiyo8_35660

3. Sulfite:ferricytochrome-c oxidoreductase, EC 1.8.2.1
   H2O + Sulfite + 2 Cytochrome c3+ <-> Sulfate + 3 H+ + 2 Cytochrome c2+  (cytosol)
   Genes: pue:FV140_19685

4. hydrogen-sulfide:flavocytochrome c oxidoreductase, EC 1.8.2.3
   2 Cytochrome c3+ + H2S <-> H+ + S + 2 Cytochrome c2+  (cytosol)
   Genes: cpc:Cpar_0009 or pbh:AAW51_0344

5. thiosulfate:cyanide sulfurtranserase, EC 2.8.1.1
   HCN + H2S2O3 <-> Thiocyanate + H+ + Sulfite  (cytosol)
   Genes: psd:DSC_10895 or pdj:D0907_03190

6. Phosphoadenylyl-Sulfate Reductase (Thioredoxin), EC 1.8.4.8
   3-phosphoadenylylsulfate + trdrd <-> Adenosine 3-5-bisphosphate + H+ + Sulfite + trdox  (cytosol)
   Genes: psd:DSC_03575

Subsystem: Sulfur metabolism